7,8-dihydroneopterin triphosphate biosynthesis in Algoriphagus machipongonensis

Class: Cofactor biosynthesis. Proteins placed by automatic annotation (unreviewed entries).

Sub-pathway: 7,8-dihydroneopterin triphosphate from GTP
Step 1 of 1: GTP cyclohydrolase I (EC 3.5.4.16). Genes: folE (ALPR1_16184, A3I138)
  GTP + H2O = 7,8-dihydroneopterin 3'-triphosphate + formate + H(+) [RHEA:17473]
